# Phytohormone action > signalling peptides > NCRP (non-cysteine-rich-peptide) category

Organism: Brassica rapa
Source: MapMan bin assignment (PLAZA 5.0)

Phytohormone action > signalling peptides > NCRP (non-cysteine-rich-peptide) category > PIP/PIPL-peptide activity (27):
- BraA01t00158Z
- BraA01t00891Z
- BraA01t03582Z
- BraA03t09910Z
- BraA03t14877Z
- BraA03t15565Z
- BraA03t15566Z
- BraA04t17391Z
- BraA05t20955Z
- BraA05t21050Z
- BraA06t23881Z
- BraA06t24446Z
- BraA07t28869Z
- BraA08t32407Z
- BraA08t32596Z
- BraA08t33965Z
- BraA08t34221Z
- BraA08t34222Z
- BraA08t34472Z
- BraA08t35043Z
- BraA08t35337Z
- BraA09t37629Z
- BraA09t38345Z
- BraA09t39221Z
- BraA09t41090Z
- BraA09t41438Z
- BraA09t41868Z

Phytohormone action > signalling peptides > NCRP (non-cysteine-rich-peptide) category > CLE-peptide activity (41):
BraA01t01000Z, BraA01t03240Z, BraA02t05141Z, BraA02t06686Z, BraA02t06889Z, BraA02t08219Z, BraA02t08431Z, BraA03t09886Z, BraA03t09914Z, BraA03t11008Z, BraA03t14217Z, BraA03t14218Z, BraA04t17651Z, BraA04t17906Z, BraA04t17907Z, BraA04t17908Z, BraA06t23610Z, BraA06t26095Z, BraA06t26108Z, BraA06t26971Z, BraA06t27153Z, BraA06t27313Z, BraA07t28627Z, BraA07t29040Z, BraA07t29071Z,
BraA07t30633Z, BraA07t31291Z, BraA07t31462Z, BraA07t31528Z, BraA08t32447Z, BraA08t33362Z, BraA08t34682Z, BraA09t36003Z, BraA09t37198Z, BraA09t37943Z, BraA09t39439Z, BraA09t39497Z, BraA09t42093Z, BraA10t42634Z, BraA10t42755Z, BraA10t44581Z

Phytohormone action > signalling peptides > NCRP (non-cysteine-rich-peptide) category > IMA/FEP-peptide activity (4):
- BraA04t17873Z
- BraA10t42904Z
- BraA05t21041Z
- BraA08t32568Z

Phytohormone action > signalling peptides > NCRP (non-cysteine-rich-peptide) category > PNP-peptide activity (7):
- BraA06t26368Z
- BraA01t00722Z
- BraA05t21305Z
- BraA09t38811Z
- BraA07t27994Z
- BraA07t31220Z
- BraA09t36344Z

Phytohormone action > signalling peptides > NCRP (non-cysteine-rich-peptide) category > phytosulfokine activity (18):
BraA01t02363Z, BraA01t02615Z, BraA02t06137Z, BraA02t08286Z, BraA02t09333Z, BraA03t15602Z, BraA04t17366Z, BraA06t24155Z, BraA06t26202Z, BraA06t27251Z, BraA08t34243Z, BraA08t35031Z, BraA09t39759Z, BraA09t41111Z, BraA09t41570Z, BraA09t41649Z, BraA10t43220Z, BraA10t45279Z

Phytohormone action > signalling peptides > NCRP (non-cysteine-rich-peptide) category > CEP-peptide activity (22):
BraA01t02308Z BraA02t09352Z BraA02t09353Z BraA02t09356Z BraA03t11211Z BraA04t17407Z BraA04t17408Z BraA04t18203Z BraA05t19952Z BraA07t29434Z BraA07t29435Z BraA07t29436Z BraA07t29437Z BraA07t30669Z BraA07t31394Z BraA08t32563Z BraA08t33047Z BraA09t36622Z BraA09t36623Z BraA09t39824Z BraA09t41083Z BraSC37t46127Z

Phytohormone action > signalling peptides > NCRP (non-cysteine-rich-peptide) category > CIF-peptide activity (10):
- BraA03t15377Z
- BraA08t33636Z
- BraA10t45389Z
- BraA01t01131Z
- BraA10t45253Z
- BraA02t04704Z
- BraA01t00375Z
- BraA08t34514Z
- BraA06t27573Z
- BraA02t07891Z

Phytohormone action > signalling peptides > NCRP (non-cysteine-rich-peptide) category > IDL-peptide activity (22):
BraA09t36564Z, BraA02t05000Z, BraA06t27177Z, BraA02t06298Z, BraA01t00887Z, BraA03t09770Z, BraA06t26083Z, BraA08t34501Z, BraA07t31778Z, BraA02t08416Z, BraA05t21932Z, BraA10t44817Z, BraA02t06594Z, BraA07t28910Z, BraA02t04724Z, BraA09t36527Z, BraA07t31108Z, BraA07t30463Z, BraA02t04723Z, BraA01t03656Z, BraA03t13237Z, BraA09t39271Z

Phytohormone action > signalling peptides > NCRP (non-cysteine-rich-peptide) category > DVL/ROT-peptide activity (38):
- BraA01t00276Z
- BraA01t03268Z
- BraA01t03670Z
- BraA01t03976Z
- BraA02t05306Z
- BraA02t05789Z
- BraA03t10081Z
- BraA03t11281Z
- BraA03t12465Z
- BraA03t13025Z
- BraA03t13224Z
- BraA03t15456Z
- BraA04t16154Z
- BraA04t17777Z
- BraA04t18474Z
- BraA05t19637Z
- BraA05t19850Z
- BraA05t21953Z
- BraA05t22317Z
- BraA06t24046Z
- BraA06t27171Z
- BraA07t28665Z
- BraA07t29833Z
- BraA07t30266Z
- BraA07t31013Z
- BraA08t32195Z
- BraA08t32700Z
- BraA08t35162Z
- BraA08t35469Z
- BraA09t37103Z
- BraA09t38084Z
- BraA09t40087Z
- BraA09t40304Z
- BraA09t40899Z
- BraA09t41975Z
- BraA10t42864Z
- BraA10t43753Z
- BraA10t44372Z

Phytohormone action > signalling peptides > NCRP (non-cysteine-rich-peptide) category > TDL-peptide activity (3):
BraA05t21356Z, BraA09t38910Z, BraA10t44952Z

Phytohormone action > signalling peptides > NCRP (non-cysteine-rich-peptide) category > GLV/RGF/CLEL-peptide activity (21):
- BraA01t01735Z
- BraA08t34930Z
- BraA10t44398Z
- BraA05t21284Z
- BraA02t08393Z
- BraA02t09274Z
- BraA09t38061Z
- BraA06t24161Z
- BraA10t43420Z
- BraA02t08691Z
- BraA09t41810Z
- BraA09t40716Z
- BraA03t12455Z
- BraA02t08385Z
- BraA04t15872Z
- BraA09t36107Z
- BraA06t26886Z
- BraA08t33246Z
- BraA07t28630Z
- BraA05t23149Z
- BraA03t14085Z

Phytohormone action > signalling peptides > NCRP (non-cysteine-rich-peptide) category > CLE-TDIF-peptide activity (5):
BraA05t20019Z, BraA04t18171Z, BraA07t28535Z, BraA03t13835Z, BraA03t13523Z

Identifier: 11.10.1
Parent bin: Phytohormone action > signalling peptides
Child terms with annotated genes: Phytohormone action > signalling peptides > NCRP (non-cysteine-rich-peptide) category > PIP/PIPL-peptide activity (27); Phytohormone action > signalling peptides > NCRP (non-cysteine-rich-peptide) category > CLE-peptide activity (41); Phytohormone action > signalling peptides > NCRP (non-cysteine-rich-peptide) category > IMA/FEP-peptide activity (4); Phytohormone action > signalling peptides > NCRP (non-cysteine-rich-peptide) category > PNP-peptide activity (7); Phytohormone action > signalling peptides > NCRP (non-cysteine-rich-peptide) category > phytosulfokine activity (18); Phytohormone action > signalling peptides > NCRP (non-cysteine-rich-peptide) category > CEP-peptide activity (22); Phytohormone action > signalling peptides > NCRP (non-cysteine-rich-peptide) category > CIF-peptide activity (10); Phytohormone action > signalling peptides > NCRP (non-cysteine-rich-peptide) category > IDL-peptide activity (22); Phytohormone action > signalling peptides > NCRP (non-cysteine-rich-peptide) category > DVL/ROT-peptide activity (38); Phytohormone action > signalling peptides > NCRP (non-cysteine-rich-peptide) category > TDL-peptide activity (3); Phytohormone action > signalling peptides > NCRP (non-cysteine-rich-peptide) category > GLV/RGF/CLEL-peptide activity (21); Phytohormone action > signalling peptides > NCRP (non-cysteine-rich-peptide) category > CLE-TDIF-peptide activity (5)
